Taurine and hypotaurine metabolism - Janibacter cremeus
KEGG pathway jcr00430
Organism: Janibacter cremeus (Prokaryotes > Bacteria > Actinomycetota > Janibacter)
Projected from a reference pathway through KEGG orthologs, so not all of it need apply to this organism.
Class: Metabolism > Metabolism of other amino acids

Reactions
  Acetyl phosphate <=> Acetate. ATP + Acetate <=> ADP + Acetyl phosphate (R00315, EC 2.7.2.1). Catalysed by acetate kinase: O9K63_13540.
  2-Oxoglutarate + Taurine => L-Glutamate + Sulfoacetaldehyde. Taurine + 2-Oxoglutarate <=> Sulfoacetaldehyde + L-Glutamate (R01684, EC 2.6.1.55). Catalysed by taurine---2-oxoglutarate transaminase: O9K63_03465.
  L-Glutamate => 2-Oxoglutarate. L-Glutamate + NAD+ + H2O <=> 2-Oxoglutarate + Ammonia + NADH + H+ (R00243, EC 1.4.1.2). Catalysed by glutamate dehydrogenase: O9K63_07515.
  Taurine => 5-L-Glutamyl-taurine. (5-L-Glutamyl)-peptide + Taurine <=> Peptide + 5-L-Glutamyl-taurine (R01687, EC 2.3.2.2). Catalysed by gamma-glutamyltranspeptidase / glutathione hydrolase: O9K63_13430.

Compounds on the reference map, across all species
Pyruvate; Acetyl-CoA; L-Glutamate; 2-Oxoglutarate; Acetate; L-Alanine; Acetaldehyde; Sulfite; L-Cysteine; Acetyl phosphate; Taurine; L-Cysteate; Hypotaurine; Sulfoacetaldehyde; 3-Sulfino-L-alanine; Cysteamine; Taurocyamine; N-Phosphotaurocyamine; Taurocholate; 2-Hydroxyethanesulfonate; 5-L-Glutamyl-taurine; Aminoacetaldehyde; Sulfoacetate; Sulfoacetyl-CoA

Related pathways
  Cysteine and methionine metabolism; Cyanoamino acid metabolism; Glutathione metabolism; Pyruvate metabolism; Sulfur metabolism
